# Peroxisome - Chryseobacterium balustinum
KEGG pathway cbp04146
Organism: Chryseobacterium balustinum (Prokaryotes > Bacteria > Bacteroidota > Chryseobacterium)
Derived from the reference map by orthology, which does not show that the pathway is active here.
Only part of this genome's gene assignments is listed here.
Class: Cellular Processes > Transport and catabolism

Peroxisomes are essential organelles that play a key role in redox signalling and lipid homeostasis. They contribute to many crucial metabolic processes such as fatty acid oxidation, biosynthesis of ether lipids and free radical detoxification. The biogenesis of peroxisomes starts with the early peroxins PEX3, PEX16 and PEX19 and proceeds via several steps. The import of membrane proteins into peroxisomes needs PEX19 for recognition, targeting and insertion via docking at PEX3. Matrix proteins in the cytosol are recognized by peroxisomal targeting signals (PTS) and transported to the docking complex at the peroxisomal membrane. Peroxisomes' deficiencies lead to severe and often fatal inherited peroxisomal disorders (PD). PDs are usually classified in two groups. The first group is disorders of peroxisome biogenesis which include Zellweger syndrome, and the second group is single peroxisomal enzyme deficiencies.

Genes
  EB354_11940: NADP-dependent isocitrate dehydrogenase [K00031; EC 1.1.1.42]
  EB354_06795: mevalonate kinase [K00869; EC 2.7.1.36]
  EB354_19650: hydroxymethylglutaryl-CoA lyase [K01640; EC 4.1.3.4]
  EB354_12920: long-chain fatty acid--CoA ligase [K01897; EC 6.2.1.3]
  EB354_14810: long-chain fatty acid--CoA ligase [K01897; EC 6.2.1.3]
  EB354_03935: catalase [K03781; EC 1.11.1.6]
  EB354_08835: catalase [K03781; EC 1.11.1.6]
  EB354_21280: catalase [K03781; EC 1.11.1.6]
  EB354_08690: superoxide dismutase [K04564; EC 1.15.1.1]
  EB354_18245: superoxide dismutase [K04564; EC 1.15.1.1]
  EB354_18715: superoxide dismutase [K04564; EC 1.15.1.1]
  EB354_19975: superoxide dismutase family protein [K04565; EC 1.15.1.1]
